Organism: Durio zibethinus
Source: MapMan bin assignment (PLAZA 5.0)

Genes assigned to this bin (1):
- Duzib264G1010

MapMan bin: Cell cycle organisation > mitosis and meiosis > metaphase to anaphase transition > Anaphase-Promoting Complex/Cyclosome (APC/C)-dependent ubiquitination > APC/C E3 ubiquitin protein ligase complex > catalytic core subcomplex > component APC10
Identifier: 13.3.3.1.1.3.2
Parent bin: Cell cycle organisation > mitosis and meiosis > metaphase to anaphase transition > Anaphase-Promoting Complex/Cyclosome (APC/C)-dependent ubiquitination > APC/C E3 ubiquitin protein ligase complex > catalytic core subcomplex
